A KEGG organism pathway
Organism: Musa acuminata (dessert banana) (Eukaryotes > Plants > Monocots > Banana family)
Derived from the reference map by orthology, which does not show that the pathway is active here.

Genes:
  103989769: probable serine acetyltransferase 4 [K00640; EC 2.3.1.30]
  103985778: probable serine acetyltransferase 2 [K00640; EC 2.3.1.30]
  103996102: probable serine acetyltransferase 1 [K00640; EC 2.3.1.30]
  103975953: probable serine acetyltransferase 1 [K00640; EC 2.3.1.30]
  103980378: probable serine acetyltransferase 1 [K00640; EC 2.3.1.30]
  103978459: probable serine acetyltransferase 1 [K00640; EC 2.3.1.30]
  103972970: probable serine acetyltransferase 4 [K00640; EC 2.3.1.30]

The pathway described above: Exopolysaccharide biosynthesis - Musa acuminata (dessert banana)
KEGG pathway mus00543
Class: Metabolism > Glycan biosynthesis and metabolism
